Carbapenem biosynthesis - Spirosoma sp. KCTC 42546
KEGG pathway spik00332
Organism: Spirosoma sp. KCTC 42546 (Prokaryotes > Bacteria > Bacteroidota > Spirosoma)
The steps and any description are KEGG's general ones. This genome's genes are matched to them by orthology.
Only part of this genome's gene assignments is listed here.
Class: Metabolism > Biosynthesis of other secondary metabolites

Carbapenems are broad-spectrum beta-lactam antibiotics, which are often considered as the antibiotics of last resort. A naturally occurring carbapenem, thienamycin, was first discovered in Streptomyces cattleya. This diagram shows how a simple carbapenem, carbapenem-3-carboxylate, is synthesized from malonyl-CoA and pyrroline-5-carboxylate. For structurally complex carbapenems, such as thienamycin, olivanic acid, epi-thienamycin and carbapenems of the OA-6129 group, uncertainty remains about the mechanism and timing for the inversion of the C-5 carbapenam bridgehead, the desaturation of the C-2/C-3 bond and the attachment of the C-2 and C-6 side chains.

Reactions:
  L-Glutamate => L-Glutamyl 5-phosphate. ATP + L-Glutamate <=> ADP + L-Glutamyl 5-phosphate (R00239, EC 2.7.2.11). Catalysed by glutamate 5-kinase: proB (EXU85_07445).
  L-Glutamyl 5-phosphate => L-Glutamate 5-semialdehyde. L-Glutamate 5-semialdehyde + Orthophosphate + NADP+ <=> L-Glutamyl 5-phosphate + NADPH + H+ (R03313, EC 1.2.1.41). Catalysed by glutamate-5-semialdehyde dehydrogenase: EXU85_07430.
